Organism: Phyllostachys edulis
Source: MapMan bin assignment (PLAZA 5.0)

Genes assigned to this bin (1):
- PH02Gene19122

MapMan bin: Cell cycle organisation > cell cycle control > cyclin-dependent regulation > cyclin activities > cyclin (CYCJ)
Identifier: 13.1.1.1.6
Parent bin: Cell cycle organisation > cell cycle control > cyclin-dependent regulation > cyclin activities
